Carbohydrate-active enzymes of one genome, by CAZy family (locus or protein name [GenBank protein]).
Glycoside Hydrolases (GH) in 12 proteins; GlycosylTransferases (GT) in 51 proteins; Carbohydrate Esterases (CE) in 3 proteins; Carbohydrate-Binding Modules (CBM) in 2 proteins

GH3 (1): AWQ22_00440 [ANV86065.1]
GH13 (2): AWQ22_04530 [ANV86795.1]; AWQ22_10265 [ANV87815.1]
GH23 (1): AWQ22_00860 [ANV86140.1]
GH24 (1): AWQ22_00410 [ANV86059.1]
GH38 (1): AWQ22_06425 [ANV87126.1]
GH57 (2): AWQ22_00635 [ANV86099.1]; AWQ22_14360 [ANV88543.1]
GH77 (1): AWQ22_01715 [ANV86293.1]
GH102 (1): AWQ22_11915 [ANV88107.1]
GH116 (1): AWQ22_14635 [ANV88590.1]
GT1 (1): AWQ22_07430 [ANV87304.1]
GT2 (12): AWQ22_00990 (fragment) [ANV86164.1]; AWQ22_07745 [ANV87355.1]; AWQ22_03920 [ANV86685.1]; AWQ22_07315 [ANV87281.1]; AWQ22_02765 [ANV88649.1]; AWQ22_10305 [ANV87823.1]; AWQ22_12315 [ANV88178.1]; AWQ22_07810 [ANV87368.1]; AWQ22_01945 [ANV86335.1]; AWQ22_13610 [ANV88415.1]; AWQ22_11005 [ANV87945.1]; AWQ22_12650 [ANV88238.1]
GT4 (17): AWQ22_02100 [ANV86364.1]; AWQ22_07795 [ANV87365.1]; AWQ22_07440 [ANV87306.1]; AWQ22_07720 [ANV87352.1]; AWQ22_12240 [ANV88166.1]; AWQ22_07765 (fragment) [ANV87359.1]; AWQ22_02095 (fragment) [ANV86363.1]; AWQ22_07790 [ANV87364.1]; AWQ22_11435 [ANV88021.1]; AWQ22_07805 [ANV87367.1]; AWQ22_12465 [ANV88207.1]; AWQ22_04545 [ANV88678.1]; AWQ22_08320 [ANV87458.1]; AWQ22_12320 [ANV88179.1]; AWQ22_07435 [ANV87305.1]; AWQ22_10045 [ANV87775.1]; AWQ22_03670 [ANV86642.1]
GT5 (2): AWQ22_10730 [ANV87897.1]; AWQ22_07895 [ANV87383.1]
GT8 (1): AWQ22_07755 [ANV87357.1]
GT9 (1): AWQ22_09710 [ANV87711.1]
GT19 (1): AWQ22_00380 [ANV86053.1]
GT20 (1): AWQ22_14520 [ANV88569.1]
GT26 (2): AWQ22_05730 [ANV87001.1]; AWQ22_01350 [ANV86227.1]
GT28 (1): AWQ22_13040 [ANV88312.1]
GT35 (2): AWQ22_02485 [ANV86426.1]; AWQ22_10795 [ANV87908.1]
GT51 (4): AWQ22_01950 [ANV86336.1]; AWQ22_01765 [ANV86302.1]; AWQ22_09815 [ANV87731.1]; AWQ22_00750 [ANV86120.1]
GT81 (1): AWQ22_10260 [ANV87814.1]
GT119 (2): AWQ22_11045 [ANV87953.1]; AWQ22_06220 [ANV87088.1]
GT121 (1): AWQ22_03530 [ANV86615.1]
GTnc (2): AWQ22_01925 [ANV86331.1]; AWQ22_00805 [ANV86129.1]
CE4 (1): AWQ22_10130 [ANV87791.1]
CE9 (1): AWQ22_14395 [ANV88548.1]
CE11 (1): AWQ22_01665 [ANV86283.1]
CBM50+CBM50 (1): AWQ22_13920 [ANV88467.1]
CBMnc+GH13 (1): AWQ22_09620 [ANV87696.1]

Together, these records describe Picosynechococcus sp. PCC 7117.